Pathway: Carbon fixation in photosynthetic organisms - Staphylococcus pasteuri
KEGG pathway spas00710
Organism: Staphylococcus pasteuri (Prokaryotes > Bacteria > Bacilli > Staphylococcus)
Projected from a reference pathway through KEGG orthologs, so not all of it need apply to this organism.
Class: Metabolism > Energy metabolism

Reductive pentose phosphate cycle (Calvin cycle) (module M00165, partly present)
1) CO2 + D-Ribulose 1,5-bisphosphate => 3-Phospho-D-glycerate. Reaction R00024. No gene is listed for this step.
2) 3-Phospho-D-glycerate => 3-Phospho-D-glyceroyl phosphate. ATP + 3-Phospho-D-glycerate <=> ADP + 3-Phospho-D-glyceroyl phosphate (R01512, EC 2.7.2.3). Catalysed by phosphoglycerate kinase: STP1_1862.
3) 3-Phospho-D-glyceroyl phosphate => D-Glyceraldehyde 3-phosphate. D-Glyceraldehyde 3-phosphate + Orthophosphate + NAD+ <=> 3-Phospho-D-glyceroyl phosphate + NADH + H+ (R01061, EC 1.2.1.12, 1.2.1.59). Catalysed by glyceraldehyde 3-phosphate dehydrogenase (phosphorylating): STP1_1861; glyceraldehyde-3-phosphate dehydrogenase (NAD(P)+) (phosphorylating): STP1_0248. Alternatively: D-Glyceraldehyde 3-phosphate + Orthophosphate + NADP+ <=> 3-Phospho-D-glyceroyl phosphate + NADPH + H+ (R01063, EC 1.2.1.59). Catalysed by glyceraldehyde-3-phosphate dehydrogenase (NAD(P)+) (phosphorylating): STP1_0248.
4) D-Glyceraldehyde 3-phosphate <=> Glycerone phosphate (R01015, EC 5.3.1.1). Catalysed by triosephosphate isomerase (TIM): STP1_1863.
5) D-Glyceraldehyde 3-phosphate + Glycerone phosphate => D-Fructose 1,6-bisphosphate. D-Fructose 1,6-bisphosphate <=> Glycerone phosphate + D-Glyceraldehyde 3-phosphate (R01068, EC 4.1.2.13). Catalysed by fructose-bisphosphate aldolase, class I: STP1_1109; fructose-bisphosphate aldolase, class II: STP1_0559.
6) D-Fructose 1,6-bisphosphate => D-Fructose 6-phosphate. D-Fructose 1,6-bisphosphate + H2O <=> D-Fructose 6-phosphate + Orthophosphate (R00762, EC 3.1.3.11). Catalysed by fructose-1,6-bisphosphatase III: STP1_1003.
7) D-Fructose 6-phosphate + D-Glyceraldehyde 3-phosphate <=> D-Erythrose 4-phosphate + D-Xylulose 5-phosphate (R01067, EC 2.2.1.1). Catalysed by transketolase: STP1_2371.
8) D-Erythrose 4-phosphate + Glycerone phosphate => Sedoheptulose 1,7-bisphosphate. Sedoheptulose 1,7-bisphosphate <=> Glycerone phosphate + D-Erythrose 4-phosphate (R01829, EC 4.1.2.13). Catalysed by fructose-bisphosphate aldolase, class I: STP1_1109; fructose-bisphosphate aldolase, class II: STP1_0559.
9) From the product of step 7: D-Erythrose 4-phosphate + D-Fructose 6-phosphate => Sedoheptulose 7-phosphate + D-Glyceraldehyde 3-phosphate. Sedoheptulose 7-phosphate + D-Glyceraldehyde 3-phosphate <=> D-Erythrose 4-phosphate + D-Fructose 6-phosphate (R08575, EC 2.2.1.2). Catalysed by transaldolase: STP1_0339.
10) From the product of step 8: Sedoheptulose 1,7-bisphosphate => Sedoheptulose 7-phosphate. Reaction R01845. No gene is listed for this step.
11) Sedoheptulose 7-phosphate + D-Glyceraldehyde 3-phosphate <=> D-Ribose 5-phosphate + D-Xylulose 5-phosphate (R01641, EC 2.2.1.1). Catalysed by transketolase: STP1_2371.
12) D-Ribose 5-phosphate <=> D-Ribulose 5-phosphate (R01056, EC 5.3.1.6). Catalysed by ribose 5-phosphate isomerase A: STP1_0821.
13) From the product of step 11: D-Xylulose 5-phosphate => D-Ribulose 5-phosphate. D-Ribulose 5-phosphate <=> D-Xylulose 5-phosphate (R01529, EC 5.1.3.1). Catalysed by ribulose-phosphate 3-epimerase: STP1_2253.
14) D-Ribulose 5-phosphate => D-Ribulose 1,5-bisphosphate. Reaction R01523. No gene is listed for this step.

Further reactions
  Oxaloacetate => (S)-Malate. (S)-Malate + NAD+ <=> Oxaloacetate + NADH + H+ (R00342, EC 1.1.1.37). Catalysed by malate dehydrogenase: STP1_1779.
  Pyruvate => Phosphoenolpyruvate. ATP + Pyruvate + Orthophosphate <=> AMP + Phosphoenolpyruvate + Diphosphate (R00206, EC 2.7.9.1). Catalysed by pyruvate, orthophosphate dikinase: STP1_1116.
  Oxaloacetate => Phosphoenolpyruvate. ATP + Oxaloacetate <=> ADP + Phosphoenolpyruvate + CO2 (R00341, EC 4.1.1.49). Catalysed by phosphoenolpyruvate carboxykinase (ATP): STP1_0346.
